Organism: Litoreibacter roseus. Proteins placed by automatic annotation (unreviewed entries).

Sub-pathway: 7,8-dihydroneopterin triphosphate from GTP
Step 1 of 1: GTP cyclohydrolase I (EC 3.5.4.16). Genes: folE2 (KIN_30180, A0A6N6JIK5)
  GTP + H2O = 7,8-dihydroneopterin 3'-triphosphate + formate + H(+) [RHEA:17473]

Pathway: 7,8-dihydroneopterin triphosphate biosynthesis (cofactor biosynthesis) in Litoreibacter roseus.
